# GALT
Organism: Equus caballus

Ligands in cell-cell communication lists:
1. IL11: listed by ConnectomeDB2025; inferred from the human pair; PMID 10504396, 7670098, 10948192, 34108253, 7957045